KBase model GCF_000496595.1: Pantothenate and CoA biosynthesis
Organism: Candidatus Liberibacter americanus str. Sao Paulo
11 reactions and 4 genes.
The model file names no subsystems; reactions are grouped by the subsystem or pathway that their identifiers have in BiGG, VMH, KEGG or MetaCyc, so a group may be only a fragment of its pathway.

- CoA + apo-ACP <-> Adenosine 3-5-bisphosphate + ACP in the cytosol. CoA:apo-[acyl-carrier-protein] pantetheinephosphotransferase (EC 2.7.8.-, 2.7.8.7), encoded by LAM_RS03560.
- ATP + PAN -> ADP + H+ + 4-phosphopantothenate in the cytosol. ATP:pantothenate 4'-phosphotransferase (EC 2.7.1.33), no gene assigned.
- CTP + L-Cysteine + 4-phosphopantothenate -> PPi + CMP + 2 H+ + (R)-4'-Phosphopantothenoyl-L-cysteine in the cytosol. (R)-4'-Phosphopantothenate:L-cysteine ligase (EC 6.3.2.5), encoded by LAM_RS03700.
- H+ + (R)-4'-Phosphopantothenoyl-L-cysteine -> CO2 + Phosphopantetheine in the cytosol. N-[(R)-4'-Phosphopantothenoyl]-L-cysteine carboxy-lyase (EC 4.1.1.36), encoded by LAM_RS03700.
- ATP + Phosphopantetheine <-> PPi + Dephospho-CoA in the cytosol. ATP:pantetheine-4'-phosphate adenylyltransferase (EC 2.7.7.3), encoded by LAM_RS02085.
- ATP + Dephospho-CoA -> ADP + CoA + H+ in the cytosol. ATP:dephospho-CoA 3'-phosphotransferase (EC 2.7.1.24), encoded by LAM_RS00705.
- ATP + L-Cysteine + 4-phosphopantothenate -> PPi + AMP + 2 H+ + (R)-4'-Phosphopantothenoyl-L-cysteine in the cytosol. (R)-4'-Phosphopantothenate:L-cysteine ligase (EC 6.3.2.5, 6.3.2.51), encoded by LAM_RS03700.
- NADPH + H+ + ALCTT -> NADP + 2,3-Dihydroxy-isovalerate in the cytosol. 2,3-Dihydroxy-3-methylbutanoate:NADP+ oxidoreductase (isomerizing) (EC 1.1.1.86), no gene assigned.
- 2,3-Dihydroxy-isovalerate -> H2O + 3-Methyl-2-oxobutanoate in the cytosol. 2,3-Dihydroxy-3-methylbutanoate hydro-lyase (EC 4.2.1.9), no gene assigned.
- H2O + 3-Methyl-2-oxobutanoate + 5-10-Methylenetetrahydrofolate -> Tetrahydrofolate + 2-Dehydropantoate in the cytosol. 5,10-Methylenetetrahydrofolate:3-methyl-2-oxobutanoate hydroxymethyltransferase (EC 2.1.2.11), no gene assigned.
- NADPH + H+ + 2-Dehydropantoate -> NADP + Pantoate in the cytosol. (R)-Pantoate:NADP+ 2-oxidoreductase (EC 1.1.1.169), no gene assigned.